One subsystem of EMBL GEMs Litorimicrobium taeanense DSM 22007, a genome-scale metabolic model of Litorimicrobium taeanense DSM 22007: 114 reactions and 47 genes.
The model file names no subsystems; reactions are grouped by the subsystem or pathway that their identifiers have in BiGG, VMH, KEGG or MetaCyc, so a group may be only a fragment of its pathway.

reaction | equation | compartment | EC | gene rule | PMID
3-oxoacyl-[acyl-carrier-protein] reductase (n-C4:0) | Acetoacetyl-ACP + H+ + NADPH <-> (3R)-3-Hydroxyacyl-[acyl-carrier protein] + NADP+ | cytosol | 1.1.1.100 | WP_090268336.1 or WP_090268749.1 or WP_090269702.1 or WP_090270356.1 or WP_090271352.1 | -
3-hydroxyacyl-[acyl-carrier-protein] dehydratase (n-C4:0) | (3R)-3-Hydroxyacyl-[acyl-carrier protein] -> But-2-enoyl-[acyl-carrier protein] + H2O | cytosol | 4.2.1.58 | WP_090267720.1 or WP_090267906.1 | -
Enoyl-[acyl-carrier-protein] reductase (NADH) (n-C4:0) | But-2-enoyl-[acyl-carrier protein] + H+ + NADH -> Butyryl-ACP (n-C4:0ACP) + NAD+ | cytosol | 2.3.1.- | WP_090266935.1 | -
3-oxoacyl-[acyl-carrier-protein] synthase (n-C6:0) | Butyryl-ACP (n-C4:0ACP) + H+ + Malonyl-[acyl-carrier protein] -> 3-Oxohexanoyl-[acyl-carrier protein] + Acyl carrier protein + CO2 | cytosol | 2.3.1.86 | WP_090266662.1 or WP_090267246.1 or WP_090267903.1 or WP_090270353.1 | -
3-oxoacyl-[acyl-carrier-protein] reductase (n-C6:0) | 3-Oxohexanoyl-[acyl-carrier protein] + H+ + NADPH <-> (R)-3-Hydroxyhexanoyl-[acyl-carrier protein] + NADP+ | cytosol | 2.3.1.86 | WP_090268336.1 or WP_090268749.1 or WP_090269702.1 or WP_090270356.1 or WP_090271352.1 | -
3-hydroxyacyl-[acyl-carrier-protein] dehydratase (n-C6:0) | (R)-3-Hydroxyhexanoyl-[acyl-carrier protein] -> H2O + Trans-Hex-2-enoyl-[acyl-carrier protein] | cytosol | 4.2.1.59 | WP_090267720.1 or WP_090267906.1 | -
Enoyl-[acyl-carrier-protein] reductase (NADH) (n-C6:0) | H+ + NADH + Trans-Hex-2-enoyl-[acyl-carrier protein] -> Hexanoyl-ACP (n-C6:0ACP) + NAD+ | cytosol | 2.3.1.- | WP_090266935.1 | -
3-oxoacyl-[acyl-carrier-protein] synthase (n-C8:0) | H+ + Hexanoyl-ACP (n-C6:0ACP) + Malonyl-[acyl-carrier protein] -> 3-Oxooctanoyl-[acyl-carrier protein] + Acyl carrier protein + CO2 | cytosol | 2.3.1.86 | WP_090266662.1 or WP_090267246.1 or WP_090267903.1 or WP_090270353.1 | -
3-oxoacyl-[acyl-carrier-protein] reductase (n-C8:0) | 3-Oxooctanoyl-[acyl-carrier protein] + H+ + NADPH <-> (R)-3-Hydroxyoctanoyl-[acyl-carrier protein] + NADP+ | cytosol | 2.3.1.86 | WP_090268336.1 or WP_090268749.1 or WP_090269702.1 or WP_090270356.1 or WP_090271352.1 | -
3-hydroxyacyl-[acyl-carrier-protein] dehydratase (n-C8:0) | (R)-3-Hydroxyoctanoyl-[acyl-carrier protein] -> H2O + Trans-Oct-2-enoyl-[acyl-carrier protein] | cytosol | 4.2.1.59 | WP_090267720.1 or WP_090267906.1 | -
Enoyl-[acyl-carrier-protein] reductase (NADH) (n-C8:0) | H+ + NADH + Trans-Oct-2-enoyl-[acyl-carrier protein] -> NAD+ + Octanoyl-ACP (n-C8:0ACP) | cytosol | 2.3.1.- | WP_090266935.1 | -
3-oxoacyl-[acyl-carrier-protein] synthase (n-C10:0) | H+ + Malonyl-[acyl-carrier protein] + Octanoyl-ACP (n-C8:0ACP) -> 3-Oxodecanoyl-[acyl-carrier protein] + Acyl carrier protein + CO2 | cytosol | 2.3.1.86 | WP_090266662.1 or WP_090267246.1 or WP_090267903.1 or WP_090270353.1 | -
3-oxoacyl-[acyl-carrier-protein] reductase (n-C10:0) | 3-Oxodecanoyl-[acyl-carrier protein] + H+ + NADPH <-> (R)-3-Hydroxydecanoyl-[acyl-carrier protein] + NADP+ | cytosol | 2.3.1.86 | WP_090268336.1 or WP_090268749.1 or WP_090269702.1 or WP_090270356.1 or WP_090271352.1 | -
3-hydroxyacyl-[acyl-carrier-protein] dehydratase (n-C10:0) | (R)-3-Hydroxydecanoyl-[acyl-carrier protein] -> H2O + Trans-Dec-2-enoyl-[acyl-carrier protein] | cytosol | 4.2.1.59 | WP_090267720.1 or WP_090267906.1 | -
Enoyl-[acyl-carrier-protein] reductase (NADH) (n-C10:0) | H+ + NADH + Trans-Dec-2-enoyl-[acyl-carrier protein] -> Decanoyl-ACP (n-C10:0ACP) + NAD+ | cytosol | 2.3.1.- | WP_090266935.1 | -
3-oxoacyl-[acyl-carrier-protein] synthase (n-C12:0) | Decanoyl-ACP (n-C10:0ACP) + H+ + Malonyl-[acyl-carrier protein] -> 3-Oxododecanoyl-[acyl-carrier protein] + Acyl carrier protein + CO2 | cytosol | 2.3.1.86 | WP_090266662.1 or WP_090267246.1 or WP_090267903.1 or WP_090270353.1 | -
3-oxoacyl-[acyl-carrier-protein] reductase (n-C12:0) | 3-Oxododecanoyl-[acyl-carrier protein] + H+ + NADPH <-> (R)-3-Hydroxydodecanoyl-[acyl-carrier protein] + NADP+ | cytosol | 2.3.1.86 | WP_090268336.1 or WP_090268749.1 or WP_090269702.1 or WP_090270356.1 or WP_090271352.1 | -
3-hydroxyacyl-[acyl-carrier-protein] dehydratase (n-C12:0) | (R)-3-Hydroxydodecanoyl-[acyl-carrier protein] -> H2O + Trans-Dodec-2-enoyl-[acyl-carrier protein] | cytosol | 4.2.1.59 | WP_090267720.1 or WP_090267906.1 | -
Enoyl-[acyl-carrier-protein] reductase (NADH) (n-C12:0) | H+ + NADH + Trans-Dodec-2-enoyl-[acyl-carrier protein] -> Dodecanoyl-ACP (n-C12:0ACP) + NAD+ | cytosol | 2.3.1.- | WP_090266935.1 | -
3-oxoacyl-[acyl-carrier-protein] synthase (n-C14:0) | Dodecanoyl-ACP (n-C12:0ACP) + H+ + Malonyl-[acyl-carrier protein] -> 3-Oxotetradecanoyl-[acyl-carrier protein] + Acyl carrier protein + CO2 | cytosol | 2.3.1.86 | WP_090266662.1 or WP_090267246.1 or WP_090267903.1 or WP_090270353.1 | -
3-oxoacyl-[acyl-carrier-protein] reductase (n-C14:0) | 3-Oxotetradecanoyl-[acyl-carrier protein] + H+ + NADPH <-> (R)-3-Hydroxytetradecanoyl-[acyl-carrier protein] + NADP+ | cytosol | 2.3.1.86 | WP_090268336.1 or WP_090268749.1 or WP_090269702.1 or WP_090270356.1 or WP_090271352.1 | -
3-hydroxyacyl-[acyl-carrier-protein] dehydratase (n-C14:0) | (R)-3-Hydroxytetradecanoyl-[acyl-carrier protein] -> H2O + Trans-Tetradec-2-enoyl-[acyl-carrier protein] | cytosol | 4.2.1.59 | WP_090267720.1 or WP_090267906.1 | -
Enoyl-[acyl-carrier-protein] reductase (NADH) (n-C14:0) | H+ + NADH + Trans-Tetradec-2-enoyl-[acyl-carrier protein] -> Myristoyl-ACP (n-C14:0ACP) + NAD+ | cytosol | 2.3.1.- | WP_090266935.1 | -
3-oxoacyl-[acyl-carrier-protein] synthase (n-C16:0) | H+ + Malonyl-[acyl-carrier protein] + Myristoyl-ACP (n-C14:0ACP) -> 3-Oxohexadecanoyl-[acyl-carrier protein] + Acyl carrier protein + CO2 | cytosol | 2.3.1.86 | WP_090266662.1 or WP_090267246.1 or WP_090267903.1 or WP_090270353.1 | -
3-oxoacyl-[acyl-carrier-protein] reductase (n-C16:0) | 3-Oxohexadecanoyl-[acyl-carrier protein] + H+ + NADPH <-> R-3-hydroxypalmitoyl-[acyl-carrier protein] + NADP+ | cytosol | 2.3.1.86 | WP_090268336.1 or WP_090268749.1 or WP_090269702.1 or WP_090270356.1 or WP_090271352.1 | -
3-hydroxyacyl-[acyl-carrier-protein] dehydratase (n-C16:0) | R-3-hydroxypalmitoyl-[acyl-carrier protein] -> H2O + Trans-Hexadec-2-enoyl-[acyl-carrier protein] | cytosol | 4.2.1.59 | WP_090267720.1 or WP_090267906.1 | -
Enoyl-[acyl-carrier-protein] reductase (NADH) (n-C16:0) | H+ + NADH + Trans-Hexadec-2-enoyl-[acyl-carrier protein] -> NAD+ + Palmitoyl-ACP (n-C16:0ACP) | cytosol | 1.3.1.9 | WP_090266935.1 | -
3-oxoacyl-[acyl-carrier-protein] synthase (n-C18:0) | H+ + Malonyl-[acyl-carrier protein] + Palmitoyl-ACP (n-C16:0ACP) -> 3-Oxooctadecanoyl-[acyl-carrier protein] + Acyl carrier protein + CO2 | cytosol | 2.3.1.41 | WP_090266662.1 or WP_090267246.1 or WP_090267903.1 or WP_090270353.1 | -
3-oxoacyl-[acyl-carrier-protein] reductase (n-C18:0) | 3-Oxooctadecanoyl-[acyl-carrier protein] + H+ + NADPH <-> (R)-3-Hydroxyoctadecanoyl-[acyl-carrier protein] + NADP+ | cytosol | 1.1.1.100 | WP_090268336.1 or WP_090268749.1 or WP_090269702.1 or WP_090270356.1 or WP_090271352.1 | -
3-hydroxyacyl-[acyl-carrier-protein] dehydratase (n-C18:0) | (R)-3-Hydroxyoctadecanoyl-[acyl-carrier protein] -> H2O + Trans-octadec-2-enoyl-[acyl-carrier protein] | cytosol | 4.2.1.61 | WP_090267720.1 or WP_090267906.1 | -
Enoyl-[acyl-carrier-protein] reductase (NADH) (n-C18:0) | H+ + NADH + Trans-octadec-2-enoyl-[acyl-carrier protein] -> NAD+ + Octadecanoyl-ACP (n-C18:0ACP) | cytosol | 1.3.1.9 | WP_090266935.1 | -
Enoyl-[acyl-carrier-protein] reductase (NADPH) (n-C18:0) | H+ + NADPH + Trans-octadec-2-enoyl-[acyl-carrier protein] -> NADP+ + Octadecanoyl-ACP (n-C18:0ACP) | cytosol | 1.3.1.10 | WP_090266935.1 or WP_090267901.1 | -
Acyl-[acyl-carrier-protein] synthetase  (n-C12:0) | Acyl carrier protein + ATP + Dodecanoate (n-C12:0) -> AMP + Dodecanoyl-ACP (n-C12:0ACP) + Diphosphate | cytosol | 6.2.1. | - | -
Acyl-[acyl-carrier-protein] synthetase  (n-C10:0) | Acyl carrier protein + ATP + Decanoate (n-C10:0) -> AMP + Decanoyl-ACP (n-C10:0ACP) + Diphosphate | cytosol | 6.2.1.20 | - | -
Acyl-[acyl-carrier-protein] synthetase  (n-C8:0) | Acyl carrier protein + ATP + Octanoate (n-C8:0) -> AMP + Octanoyl-ACP (n-C8:0ACP) + Diphosphate | cytosol | 6.2.1. | - | -
Enoyl-[acyl-carrier-protein] reductase (NADPH) (n-C16:0) | H+ + NADPH + Trans-Hexadec-2-enoyl-[acyl-carrier protein] -> NADP+ + Palmitoyl-ACP (n-C16:0ACP) | cytosol | 1.3.1.10 | WP_090266935.1 or WP_090267901.1 | -
Enoyl-[acyl-carrier-protein] reductase (NADPH) (n-C14:0) | H+ + NADPH + Trans-Tetradec-2-enoyl-[acyl-carrier protein] -> Myristoyl-ACP (n-C14:0ACP) + NADP+ | cytosol | 2.3.1.86 | WP_090266935.1 or WP_090267901.1 | -
Enoyl-[acyl-carrier-protein] reductase (NADPH) (n-C12:0) | H+ + NADPH + Trans-Dodec-2-enoyl-[acyl-carrier protein] -> Dodecanoyl-ACP (n-C12:0ACP) + NADP+ | cytosol | 2.3.1.86 | WP_090266935.1 or WP_090267901.1 | -
Enoyl-[acyl-carrier-protein] reductase (NADPH) (n-C10:0) | H+ + NADPH + Trans-Dec-2-enoyl-[acyl-carrier protein] -> Decanoyl-ACP (n-C10:0ACP) + NADP+ | cytosol | 2.3.1.86 | WP_090266935.1 or WP_090267901.1 | -
Trans-2-decenoyl-ACP isomerase | Trans-Dec-2-enoyl-[acyl-carrier protein] <-> Cis-dec-3-enoyl-[acyl-carrier protein] (n-C10:1) | cytosol | - | WP_090267720.1 or WP_090267906.1 | -
3-oxoacyl-[acyl-carrier-protein] synthase (n-C12:1) | Cis-dec-3-enoyl-[acyl-carrier protein] (n-C10:1) + H+ + Malonyl-[acyl-carrier protein] -> 3-oxo-cis-dodec-5-enoyl-[acyl-carrier protein] + Acyl carrier protein + CO2 | cytosol | 2.3.1.41 | WP_090266662.1 or WP_090267246.1 or WP_090267903.1 or WP_090270353.1 | -
3-oxoacyl-[acyl-carrier-protein] reductase (n-C12:1) | 3-oxo-cis-dodec-5-enoyl-[acyl-carrier protein] + H+ + NADPH -> (R)-3-hydroxy-cis-dodec-5-enoyl-[acyl-carrier protein] + NADP+ | cytosol | 1.1.1.100 | WP_090268336.1 or WP_090268749.1 or WP_090269702.1 or WP_090270356.1 or WP_090271352.1 | -
3-hydroxyacyl-[acyl-carrier-protein] dehydratase (n-C12:1) | (R)-3-hydroxy-cis-dodec-5-enoyl-[acyl-carrier protein] -> H2O + Trans-3-cis-5-dodecenoyl-[acyl-carrier protein] | cytosol | 4.2.1.61 | WP_090267720.1 or WP_090267906.1 | -
Enoyl-[acyl-carrier-protein] reductase (NADH) (n-C12:1) | H+ + NADH + Trans-3-cis-5-dodecenoyl-[acyl-carrier protein] -> Cis-dodec-5-enoyl-[acyl-carrier protein] (n-C12:1) + NAD+ | cytosol | 1.3.1.9 | WP_090266935.1 | -
3-oxoacyl-[acyl-carrier-protein] synthase (n-C14:1) | Cis-dodec-5-enoyl-[acyl-carrier protein] (n-C12:1) + H+ + Malonyl-[acyl-carrier protein] -> 3-oxo-cis-myristol-7-eoyl-[acyl-carrier protein] + Acyl carrier protein + CO2 | cytosol | 2.3.1.41 | WP_090266662.1 or WP_090267246.1 or WP_090267903.1 or WP_090270353.1 | -
3-oxoacyl-[acyl-carrier-protein] reductase (n-C14:1) | 3-oxo-cis-myristol-7-eoyl-[acyl-carrier protein] + H+ + NADPH -> (R)-3-hydroxy-cis-myristol-7-eoyl-[acyl-carrier protein] + NADP+ | cytosol | 1.1.1.100 | WP_090268336.1 or WP_090268749.1 or WP_090269702.1 or WP_090270356.1 or WP_090271352.1 | -
3-hydroxyacyl-[acyl-carrier-protein] dehydratase (n-C14:1) | (R)-3-hydroxy-cis-myristol-7-eoyl-[acyl-carrier protein] -> H2O + Trans-3-cis-7-myristoleoyl-[acyl-carrier protein] | cytosol | 4.2.1.61 | WP_090267720.1 or WP_090267906.1 | -
Enoyl-[acyl-carrier-protein] reductase (NADH) (n-C14:1) | H+ + NADH + Trans-3-cis-7-myristoleoyl-[acyl-carrier protein] -> NAD+ + Cis-tetradec-7-enoyl-[acyl-carrier protein] (n-C14:1) | cytosol | 1.3.1.9 | WP_090266935.1 | -
3-oxoacyl-[acyl-carrier-protein] synthase (n-C16:1) | H+ + Malonyl-[acyl-carrier protein] + Cis-tetradec-7-enoyl-[acyl-carrier protein] (n-C14:1) -> 3-oxo-cis-palm-9-eoyl-[acyl-carrier protein] + Acyl carrier protein + CO2 | cytosol | 2.3.1.41 | WP_090266662.1 or WP_090267246.1 or WP_090267903.1 or WP_090270353.1 | -
3-oxoacyl-[acyl-carrier-protein] reductase (n-C16:1) | 3-oxo-cis-palm-9-eoyl-[acyl-carrier protein] + H+ + NADPH -> (R)-3-hydroxy-cis-palm-9-eoyl-[acyl-carrier protein] + NADP+ | cytosol | 1.1.1.100 | WP_090268336.1 or WP_090268749.1 or WP_090269702.1 or WP_090270356.1 or WP_090271352.1 | -
3-hydroxyacyl-[acyl-carrier-protein] dehydratase (n-C16:1) | (R)-3-hydroxy-cis-palm-9-eoyl-[acyl-carrier protein] -> H2O + Trans-3-cis-9-palmitoleoyl-[acyl-carrier protein] | cytosol | 4.2.1.61 | WP_090267720.1 or WP_090267906.1 | -
Enoyl-[acyl-carrier-protein] reductase (NADH) (n-C16:1) | H+ + NADH + Trans-3-cis-9-palmitoleoyl-[acyl-carrier protein] -> Cis-hexadec-9-enoyl-[acyl-carrier protein] (n-C16:1) + NAD+ | cytosol | 1.3.1.9 | WP_090266935.1 | -
3-oxoacyl-[acyl-carrier-protein] synthase (n-C18:1) | H+ + Cis-hexadec-9-enoyl-[acyl-carrier protein] (n-C16:1) + Malonyl-[acyl-carrier protein] -> 3-oxo-cis-vacc-11-enoyl-[acyl-carrier protein] + Acyl carrier protein + CO2 | cytosol | 2.3.1.179 | WP_090266662.1 or WP_090267246.1 or WP_090267903.1 or WP_090270353.1 | -
3-oxoacyl-[acyl-carrier-protein] reductase (n-C18:1) | 3-oxo-cis-vacc-11-enoyl-[acyl-carrier protein] + H+ + NADPH -> (R)-3-hydroxy-cis-vacc-11-enoyl-[acyl-carrier protein] + NADP+ | cytosol | 1.1.1.100 | WP_090268336.1 or WP_090268749.1 or WP_090269702.1 or WP_090270356.1 or WP_090271352.1 | -
3-hydroxyacyl-[acyl-carrier-protein] dehydratase (n-C18:1) | (R)-3-hydroxy-cis-vacc-11-enoyl-[acyl-carrier protein] -> H2O + Trans-3-cis-11-vacceoyl-[acyl-carrier protein] | cytosol | 4.2.1.61 | WP_090267720.1 or WP_090267906.1 | -
Enoyl-[acyl-carrier-protein] reductase (NADH) (n-C18:1) | H+ + NADH + Trans-3-cis-11-vacceoyl-[acyl-carrier protein] -> NAD+ + Cis-octadec-11-enoyl-[acyl-carrier protein] (n-C18:1) | cytosol | 1.3.1.9 | WP_090266935.1 | -
Enoyl-[acyl-carrier-protein] reductase (NADPH) (n-C18:1) | H+ + NADPH + Trans-3-cis-11-vacceoyl-[acyl-carrier protein] -> NADP+ + Cis-octadec-11-enoyl-[acyl-carrier protein] (n-C18:1) | cytosol | 1.3.1.10 | WP_090266935.1 or WP_090267901.1 | -
Enoyl-[acyl-carrier-protein] reductase (NADPH) (n-C16:1) | H+ + NADPH + Trans-3-cis-9-palmitoleoyl-[acyl-carrier protein] -> Cis-hexadec-9-enoyl-[acyl-carrier protein] (n-C16:1) + NADP+ | cytosol | 1.3.1.10 | WP_090266935.1 or WP_090267901.1 | -
Enoyl-[acyl-carrier-protein] reductase (NADPH) (n-C14:1) | H+ + NADPH + Trans-3-cis-7-myristoleoyl-[acyl-carrier protein] -> NADP+ + Cis-tetradec-7-enoyl-[acyl-carrier protein] (n-C14:1) | cytosol | 1.3.1.10 | WP_090266935.1 or WP_090267901.1 | -
Enoyl-[acyl-carrier-protein] reductase (NADPH) (n-C12:1) | H+ + NADPH + Trans-3-cis-5-dodecenoyl-[acyl-carrier protein] -> Cis-dodec-5-enoyl-[acyl-carrier protein] (n-C12:1) + NADP+ | cytosol | 1.3.1.10 | WP_090266935.1 or WP_090267901.1 | -
Enoyl-[acyl-carrier-protein] reductase (NADPH) (n-C8:0) | H+ + NADPH + Trans-Oct-2-enoyl-[acyl-carrier protein] -> NADP+ + Octanoyl-ACP (n-C8:0ACP) | cytosol | 2.3.1.86 | WP_090266935.1 or WP_090267901.1 | -
Enoyl-[acyl-carrier-protein] reductase (NADPH) (n-C6:0) | H+ + NADPH + Trans-Hex-2-enoyl-[acyl-carrier protein] -> Hexanoyl-ACP (n-C6:0ACP) + NADP+ | cytosol | 2.3.1.86 | WP_090266935.1 or WP_090267901.1 | -
Enoyl-[acyl-carrier-protein] reductase (NADPH) (n-C4:0) | But-2-enoyl-[acyl-carrier protein] + H+ + NADPH -> Butyryl-ACP (n-C4:0ACP) + NADP+ | cytosol | 2.3.1.86 | WP_090266935.1 or WP_090267901.1 | -
D-alanine-D-alanine ligase (reversible) | 2 D-Alanine + ATP <-> ADP + D-Alanyl-D-alanine + H+ + Phosphate | cytosol | 6.3.2.4 | WP_090269791.1 | -
UDP-N-acetylmuramoyl-L-alanyl-D-glutamyl-meso-2,6-diaminopimeloyl-D-alanyl-D-alanine synthetase | D-Alanyl-D-alanine + ATP + UDP-N-acetylmuramoyl-L-alanyl-D-gamma-glutamyl-meso-2,6-diaminopimelate -> ADP + H+ + Phosphate + UDP-N-acetylmuramoyl-L-alanyl-D-glutamyl-meso-2,6-diaminopimeloyl-D-alanyl-D-alanine | cytosol | 6.3.2.10 | WP_090269673.1 | -
Phospho-N-acetylmuramoyl-pentapeptide-transferase (meso-2,6-diaminopimelate) | Undecaprenyl phosphate + UDP-N-acetylmuramoyl-L-alanyl-D-glutamyl-meso-2,6-diaminopimeloyl-D-alanyl-D-alanine -> Undecaprenyl-diphospho-N-acetylmuramoyl-L-alanyl-D-glutamyl-meso-2,6-diaminopimeloyl-D-alanyl-D-alanine + UMP | cytosol | 2.7.8.13 | WP_090269674.1 | -
UDP-N-acetylglucosamine-N-acetylmuramyl-(pentapeptide)pyrophosphoryl-undecaprenol N-acetylglucosamine transferase | UDP-N-acetyl-D-glucosamine + Undecaprenyl-diphospho-N-acetylmuramoyl-L-alanyl-D-glutamyl-meso-2,6-diaminopimeloyl-D-alanyl-D-alanine -> H+ + Undecaprenyl-diphospho-N-acetylmuramoyl-(N-acetylglucosamine)-L-ala-D-glu-meso-2,6-diaminopimeloyl-D-ala-D-ala + UDP | cytosol | 2.4.1.227 | WP_090269786.1 | -
Ethanolamine ammonia-lyase | Ethanolamine -> Acetaldehyde + Ammonium | cytosol | 4.3.1.7 | - | -
Fatty-acid-CoA ligase (decanoate transport via vectoral Co-A coupling) | ATP [cytosol] + CoA [cytosol] + Decanoate (n-C10:0) [periplasm] + H+ [periplasm] -> AMP [cytosol] + Decanoyl-CoA (n-C10:0CoA) [cytosol] + H+ [cytosol] + Diphosphate [cytosol] | several | - | WP_090268199.1 or WP_090268418.1 or WP_090268608.1 or WP_090268728.1 or WP_090268748.1 or WP_090268826.1 or WP_090270194.1 | -
Fatty-acid-CoA thioesterase (decanoate) | Decanoyl-CoA (n-C10:0CoA) + H2O -> CoA + Decanoate (n-C10:0) + H+ | cytosol | 3.1.2.2 | WP_090268894.1 | -
Fatty-acid-CoA ligase (dodecanoate transport via vectoral Co-A coupling) | ATP [cytosol] + CoA [cytosol] + Dodecanoate (n-C12:0) [periplasm] + H+ [periplasm] -> AMP [cytosol] + Dodecanoyl-CoA (n-C12:0CoA) [cytosol] + H+ [cytosol] + Diphosphate [cytosol] | several | - | WP_090268199.1 or WP_090268418.1 or WP_090268608.1 or WP_090268728.1 or WP_090268748.1 or WP_090268826.1 or WP_090270194.1 | -
Fatty-acid-CoA thioesterase (dodecanoate) | Dodecanoyl-CoA (n-C12:0CoA) + H2O -> CoA + Dodecanoate (n-C12:0) + H+ | cytosol | 3.1.2.2 | WP_090268894.1 | -
Fatty-acid-CoA ligase (tetradecanoate transport via vectoral Co-A coupling) | ATP [cytosol] + CoA [cytosol] + H+ [periplasm] + Tetradecanoate (n-C14:0) [periplasm] -> AMP [cytosol] + H+ [cytosol] + Diphosphate [cytosol] + Tetradecanoyl-CoA (n-C14:0CoA) [cytosol] | several | - | WP_090268199.1 or WP_090268418.1 or WP_090268608.1 or WP_090268728.1 or WP_090268748.1 or WP_090268826.1 or WP_090270194.1 | -
Fatty-acid-CoA thioesterase (tetradecanoate) | H2O + Tetradecanoyl-CoA (n-C14:0CoA) -> CoA + H+ + Tetradecanoate (n-C14:0) | cytosol | 3.1.2.2 | WP_090268894.1 | -
Fatty-acid-CoA ligase (tetradecenoate transport via vectoral Co-A coupling) | ATP [cytosol] + CoA [cytosol] + H+ [periplasm] + Tetradecenoate (n-C14:1) [periplasm] -> AMP [cytosol] + H+ [cytosol] + Diphosphate [cytosol] + Tetradecenoyl-CoA (n-C14:1CoA) [cytosol] | several | - | WP_090268199.1 or WP_090268418.1 or WP_090268608.1 or WP_090268728.1 or WP_090268748.1 or WP_090268826.1 or WP_090270194.1 | -
Fatty-acid-CoA thioesterase (tetradecenoate) | H2O + Tetradecenoyl-CoA (n-C14:1CoA) -> CoA + H+ + Tetradecenoate (n-C14:1) | cytosol | - | WP_090268894.1 | -
Fatty-acid-CoA ligase (hexadecanoate transport via vectoral Co-A coupling) | ATP [cytosol] + CoA [cytosol] + H+ [periplasm] + Hexadecanoate (n-C16:0) [periplasm] -> AMP [cytosol] + H+ [cytosol] + Palmitoyl-CoA (n-C16:0CoA) [cytosol] + Diphosphate [cytosol] | several | - | WP_090268199.1 or WP_090268418.1 or WP_090268608.1 or WP_090268728.1 or WP_090268748.1 or WP_090268826.1 or WP_090270194.1 | -
Fatty-acid-CoA thioesterase (hexadecanoate) | H2O + Palmitoyl-CoA (n-C16:0CoA) -> CoA + H+ + Hexadecanoate (n-C16:0) | cytosol | 3.1.2.22 | WP_090268894.1 | -
Fatty-acid-CoA ligase (hexadecenoate transport via vectoral Co-A coupling) | ATP [cytosol] + CoA [cytosol] + H+ [periplasm] + Hexadecenoate (n-C16:1) [periplasm] -> AMP [cytosol] + H+ [cytosol] + Hexadecenoyl-CoA (n-C16:1CoA) [cytosol] + Diphosphate [cytosol] | several | - | WP_090268199.1 or WP_090268418.1 or WP_090268608.1 or WP_090268728.1 or WP_090268748.1 or WP_090268826.1 or WP_090270194.1 | -
Fatty-acid-CoA thioesterase (hexadecenoate) | H2O + Hexadecenoyl-CoA (n-C16:1CoA) -> CoA + H+ + Hexadecenoate (n-C16:1) | cytosol | - | WP_090268894.1 | -
Fatty-acid-CoA ligase (octadecanoate transport via vectoral Co-A coupling) | ATP [cytosol] + CoA [cytosol] + H+ [periplasm] + Octadecanoate (n-C18:0) [periplasm] -> AMP [cytosol] + H+ [cytosol] + Diphosphate [cytosol] + Stearoyl-CoA (n-C18:0CoA) [cytosol] | several | - | WP_090268199.1 or WP_090268418.1 or WP_090268608.1 or WP_090268728.1 or WP_090268748.1 or WP_090268826.1 or WP_090270194.1 | -
Fatty-acid-CoA thioesterase (octadecanoate) | H2O + Stearoyl-CoA (n-C18:0CoA) -> CoA + H+ + Octadecanoate (n-C18:0) | cytosol | 3.1.2.2 | WP_090268894.1 | -
Fatty-acid-CoA ligase (octadecenoate transport via vectoral Co-A coupling) | ATP [cytosol] + CoA [cytosol] + H+ [periplasm] + Octadecenoate (n-C18:1) [periplasm] -> AMP [cytosol] + H+ [cytosol] + Octadecenoyl-CoA (n-C18:1CoA) [cytosol] + Diphosphate [cytosol] | several | - | WP_090268199.1 or WP_090268418.1 or WP_090268608.1 or WP_090268728.1 or WP_090268748.1 or WP_090268826.1 or WP_090270194.1 | -
Fatty-acid-CoA thioesterase (octadecenoate) | H2O + Octadecenoyl-CoA (n-C18:1CoA) -> CoA + H+ + Octadecenoate (n-C18:1) | cytosol | - | WP_090268894.1 | -
Fatty-acid-CoA ligase (hexanoate transport via vectoral Co-A coupling) | ATP [cytosol] + CoA [cytosol] + H+ [periplasm] + Hexanoate (n-C6:0) [periplasm] -> AMP [cytosol] + H+ [cytosol] + Hexanoyl-CoA (n-C6:0CoA) [cytosol] + Diphosphate [cytosol] | several | - | WP_090268199.1 or WP_090268418.1 or WP_090268608.1 or WP_090268728.1 or WP_090268748.1 or WP_090268826.1 or WP_090270194.1 | -
Fatty-acid-CoA thioesterase (hexanoate) | H2O + Hexanoyl-CoA (n-C6:0CoA) -> CoA + H+ + Hexanoate (n-C6:0) | cytosol | - | WP_090268894.1 | -
Fatty-acid-CoA ligase (octanoate transport via vectoral Co-A coupling) | ATP [cytosol] + CoA [cytosol] + H+ [periplasm] + Octanoate (n-C8:0) [periplasm] -> AMP [cytosol] + H+ [cytosol] + Octanoyl-CoA (n-C8:0CoA) [cytosol] + Diphosphate [cytosol] | several | - | WP_090268199.1 or WP_090268418.1 or WP_090268608.1 or WP_090268728.1 or WP_090268748.1 or WP_090268826.1 or WP_090270194.1 | -
Fatty-acid-CoA thioesterase (octanoate) | H2O + Octanoyl-CoA (n-C8:0CoA) -> CoA + H+ + Octanoate (n-C8:0) | cytosol | - | WP_090268894.1 | -
Glucosamine-1-phosphate N-acetyltransferase | Acetyl-CoA + D-Glucosamine 1-phosphate -> N-Acetyl-D-glucosamine 1-phosphate + CoA + H+ | cytosol | 2.3.1.157 | WP_090269842.1 | -
UDP-N-acetylglucosamine diphosphorylase | N-Acetyl-D-glucosamine 1-phosphate + H+ + UTP -> Diphosphate + UDP-N-acetyl-D-glucosamine | cytosol | 2.7.7.23 | WP_090269842.1 | -
UDP-N-acetylglucosamine 1-carboxyvinyltransferase | Phosphoenolpyruvate + UDP-N-acetyl-D-glucosamine -> Phosphate + UDP-N-acetyl-3-O-(1-carboxyvinyl)-D-glucosamine | cytosol | 2.5.1.7 | WP_090269967.1 | -
UDP-N-acetylenolpyruvoylglucosamine reductase | H+ + NADPH + UDP-N-acetyl-3-O-(1-carboxyvinyl)-D-glucosamine -> NADP+ + UDP-N-acetylmuramate | cytosol | 1.3.1.98 | WP_090269790.1 | -
UDP-N-acetylmuramoyl-L-alanine synthetase | L-Alanine + ATP + UDP-N-acetylmuramate -> ADP + H+ + Phosphate + UDP-N-acetylmuramoyl-L-alanine | cytosol | 6.3.2.8 | WP_090269787.1 | -
UDP-N-acetylmuramoyl-L-alanyl-D-glutamate synthetase | ATP + D-Glutamate + UDP-N-acetylmuramoyl-L-alanine -> ADP + H+ + Phosphate + UDP-N-acetylmuramoyl-L-alanyl-D-glutamate | cytosol | 6.3.2.9 | WP_090269677.1 | -
UDP-N-acetylmuramoyl-L-alanyl-D-glutamyl-meso-2,6-diaminopimelate synthetase | Meso-2,6-Diaminoheptanedioate + ATP + UDP-N-acetylmuramoyl-L-alanyl-D-glutamate -> ADP + H+ + Phosphate + UDP-N-acetylmuramoyl-L-alanyl-D-gamma-glutamyl-meso-2,6-diaminopimelate | cytosol | 6.3.2.13 | WP_090269672.1 | -
Alpha-D-glucose cytidylyltransferase | CTP + D-Glucose 1-phosphate + H+ <-> Diphosphate + CDP-glucose | cytosol | 2.7.7.33 | - | -
CDP glucose 4 6 dehydratase | CDP-glucose -> H2O + CDP-4-dehydro-6-deoxy-D-glucose | cytosol | 4.2.1.45 | - | -
CDP 4 dehydro 6 deoxyglucose reductase | H+ + NADH + CDP-4-dehydro-6-deoxy-D-glucose -> H2O + NAD+ + CDP-4-dehydro-3-6-dideoxy-D-glucose | cytosol | - | - | -
CDP abequose synthase | H+ + NADH + CDP-4-dehydro-3-6-dideoxy-D-glucose -> NAD+ + CDP-abequose | cytosol | - | - | -
Glucose-1-phosphate thymidylyltransferase | DTTP + D-Glucose 1-phosphate + H+ -> DTDPglucose + Diphosphate | cytosol | 2.7.7.24 | WP_090270694.1 or WP_090271349.1 | -
DTDPglucose 4,6-dehydratase | DTDPglucose -> DTDP-4-dehydro-6-deoxy-D-glucose + H2O | cytosol | 4.2.1.46 | WP_090270553.1 or WP_090271343.1 or WP_090271347.1 | -
DTDP-4-dehydrorhamnose 3,5-epimerase | DTDP-4-dehydro-6-deoxy-D-glucose -> DTDP-4-dehydro-6-deoxy-L-mannose | cytosol | 5.1.3.13 | WP_090271346.1 | -
DTDP-4-dehydrorhamnose reductase | DTDP-4-dehydro-6-deoxy-L-mannose + H+ + NADPH -> DTDP-L-rhamnose + NADP+ | cytosol | 1.1.1.133 | WP_090271348.1 | -
UTP-glucose-1-phosphate uridylyltransferase (irreversible) | D-Glucose 1-phosphate + H+ + UTP -> Diphosphate + UDPglucose | cytosol | 2.7.7.9 | WP_090270694.1 | -
UDPglucose 6-dehydrogenase | H2O + 2 NAD+ + UDPglucose -> 3 H+ + 2 NADH + UDP-D-glucuronate | cytosol | 1.1.1.22 | WP_090271315.1 | -
Glutamine-fructose-6-phosphate transaminase | D-Fructose 6-phosphate + L-Glutamine -> D-Glucosamine 6-phosphate + L-Glutamate | cytosol | 2.6.1.16 | WP_090269841.1 | -
Phosphoglucosamine mutase | D-Glucosamine 1-phosphate <-> D-Glucosamine 6-phosphate | cytosol | 5.4.2.10 | WP_090270862.1 | -
Glutamate racemase | D-Glutamate <-> L-Glutamate | cytosol | 5.1.1.3 | WP_090266846.1 | -
Myo-inositol 1-phosphatase | H2O + 1D-myo-Inositol 1-phosphate -> Myo-Inositol + Phosphate | cytosol | 3.1.3.25 | WP_090268302.1 or WP_090268952.1 or WP_090269781.1 | -
O-antigen Acetyl-Transferase | Acetyl-CoA + Undecaprenyl diphosphate galactose-rhamnose-mannose-abequose -> CoA + Undecaprenyl diphosphate galactose-rhamnose-mannose-abequose-acetyl | cytosol | - | - | -
Undecaprenyl-diphosphatase | H2O + Undecaprenyl diphosphate -> H+ + Phosphate + Undecaprenyl phosphate | cytosol | - | WP_090268900.1 | -
Undecaprenyl-diphosphatase (periplasm) | H2O + Undecaprenyl diphosphate -> H+ + Phosphate + Undecaprenyl phosphate | extracellular space | - | WP_090268900.1 | -
GDP-mannose phyrophosphatase | GDP-D-mannose + H2O -> GMP + 2 H+ + D-Mannose 1-phosphate | cytosol | 3.6.1.21 | - | -
Mannose-1-phosphate guanylyltransferase (GDP) | GDP + H+ + D-Mannose 1-phosphate -> GDP-D-mannose + Phosphate | cytosol | 2.7.7.22 | WP_090271314.1 | -

Subsystem: Cell Envelope Biosynthesis